One subsystem of Gut microbiome atlas model msp_0616, a genome-scale metabolic model of Prevotella buccae (metagenomic species pangenome msp_0616): 6 reactions.
The model file names no subsystems; reactions are grouped by the subsystem or pathway that their identifiers have in BiGG, VMH, KEGG or MetaCyc, so a group may be only a fragment of its pathway.

- NADH + 2 H+ + Hydroxylamine => H2O + NAD + NH3 in the cytosol. Ammonia:(acceptor) oxidoreductase (EC 1.7.1.10, 1.7.99.1), no gene assigned.
- ADP + Carbamoylphosphate => ATP + H+ + Carbamate in the cytosol. ATP:carbamate phosphotransferase (EC 2.7.2.2), no gene assigned.
- 2 H2O + NH3 + 6 Cytochrome c3+ => 8 H+ + Nitrite + 6 Cytochrome c2+ in the cytosol. ammonia:ferricytochrome-c oxidoreductase (EC 1.7.2.2), no gene assigned.
- 16 H2O + 16 ATP + N2 + 8 Reducedferredoxin <=> 16 ADP + 16 Phosphate + 2 NH3 + 6 H+ + 8 Oxidizedferredoxin + H2 in the cytosol. reduced ferredoxin:dinitrogen oxidoreductase (ATP-hydrolysing) (EC 1.18.6.1), no gene assigned.
- H2O + 3 NAD + NH4OH => 3 NADH + 3 H+ + Nitrite in the cytosol. ammonium-hydroxide:NADP+ oxidoreductase (EC 1.7.1.4), no gene assigned.
- O2 + FMNH2 + Ethylnitronate => H2O + FMN + Acetaldehyde + Nitrite in the cytosol. ethylnitronate:oxygen 2-oxidoreductase (nitrite-forming) (EC 1.13.12.16), no gene assigned.

Subsystem: Nitrogen metabolism